Organism: Polaribacter pectinis. Proteins placed by automatic annotation (unreviewed entries).

Sub-pathway: sn-glycerol 3-phosphate from glycerol
Step 1 of 1: glycerol kinase (EC 2.7.1.30). Genes: glpK (H9W90_09840, A0A7G9LEQ1)
  glycerol + ATP = sn-glycerol 3-phosphate + ADP + H(+) [RHEA:21644]

Pathway: glycerol degradation via glycerol kinase pathway (polyol metabolism) in Polaribacter pectinis.
